Pathway: Tyrosine metabolism - Marinivivus vitaminiproducens
KEGG pathway mvp00350
Organism: Marinivivus vitaminiproducens (Prokaryotes > Bacteria > Alphaproteobacteria > Marinivivus)
Projected from a reference pathway through KEGG orthologs, so not all of it need apply to this organism.
Only part of this genome's gene assignments is listed here.
Class: Metabolism > Amino acid metabolism

Reactions
- L-Tyrosine <=> 3-(4-Hydroxyphenyl)pyruvate. L-Tyrosine + 2-Oxoglutarate <=> 3-(4-Hydroxyphenyl)pyruvate + L-Glutamate (R00734, EC 2.6.1.9). Catalysed by histidinol-phosphate aminotransferase: hisC (P4R82_20155).
